A KEGG organism pathway
Organism: Actinotignum timonense (Prokaryotes > Bacteria > Actinomycetota > Actinotignum)
Genes are placed on KEGG's reference pathway by orthology. The organism may not use every step.

Reaction sequence 1
1) Pyruvate + Thiamin diphosphate => 2-(alpha-Hydroxyethyl)thiamine diphosphate. Pyruvate + Thiamin diphosphate <=> 2-(alpha-Hydroxyethyl)thiamine diphosphate + CO2 (R00014, EC 1.2.4.1). Catalysed by pyruvate dehydrogenase E1 component: aceE (CYJ17_0007810).
2) 2-(alpha-Hydroxyethyl)thiamine diphosphate + Enzyme N6-(lipoyl)lysine <=> [Dihydrolipoyllysine-residue acetyltransferase] S-acetyldihydrolipoyllysine + Thiamin diphosphate (R03270, EC 1.2.4.1). Catalysed by pyruvate dehydrogenase E1 component: aceE.
3) [Dihydrolipoyllysine-residue acetyltransferase] S-acetyldihydrolipoyllysine <=> Acetyl-CoA + Enzyme N6-(dihydrolipoyl)lysine. Acetyl-CoA + Enzyme N6-(dihydrolipoyl)lysine <=> CoA + [Dihydrolipoyllysine-residue acetyltransferase] S-acetyldihydrolipoyllysine (R02569, EC 2.3.1.12). Catalysed by pyruvate dehydrogenase E2 component (dihydrolipoyllysine-residue acetyltransferase): sucB (CYJ17_0007720).
- Alternative to steps 1-3: Pyruvate => Acetyl-CoA. Pyruvate + CoA + NAD+ <=> Acetyl-CoA + CO2 + NADH + H+ (R00209, EC 1.2.1.104). Catalysed by pyruvate dehydrogenase E1 component: aceE; dihydrolipoyl dehydrogenase: lpdA (CYJ17_0007715); pyruvate dehydrogenase E2 component (dihydrolipoyllysine-residue acetyltransferase): sucB.
4) Enzyme N6-(dihydrolipoyl)lysine <=> Enzyme N6-(lipoyl)lysine. Enzyme N6-(dihydrolipoyl)lysine + NAD+ <=> Enzyme N6-(lipoyl)lysine + NADH + H+ (R07618, EC 1.8.1.4). Catalysed by dihydrolipoyl dehydrogenase: lpdA.

Reaction sequence 2
1) Acetyl-CoA <=> Acetyl phosphate. Acetyl-CoA + Orthophosphate <=> CoA + Acetyl phosphate (R00230, EC 2.3.1.8). Catalysed by phosphate acetyltransferase: pta (CYJ17_0008360).
2) Acetyl phosphate <=> Acetate. ATP + Acetate <=> ADP + Acetyl phosphate (R00315, EC 2.7.2.1). Catalysed by acetate kinase: CYJ17_0008365.

Reaction sequence 3 (genes listed for only part of it)
1) Phosphoenolpyruvate => Oxaloacetate. Orthophosphate + Oxaloacetate <=> H2O + Phosphoenolpyruvate + CO2 (R00345, EC 4.1.1.31). Catalysed by phosphoenolpyruvate carboxylase: ppc (CYJ17_0006865).
2) Oxaloacetate <=> (S)-Malate. Reaction R00343. No gene is listed for this step.
3) (S)-Malate <=> Pyruvate + CO2. Reaction R00216. No gene is listed for this step.
4) Pyruvate <=> Phosphoenolpyruvate. ATP + Pyruvate + Orthophosphate <=> AMP + Phosphoenolpyruvate + Diphosphate (R00206, EC 2.7.9.1). Catalysed by pyruvate, orthophosphate dikinase: ppdK (CYJ17_0000985).

Further reactions
- Phosphoenolpyruvate => Pyruvate. ATP + Pyruvate <=> ADP + Phosphoenolpyruvate (R00200, EC 2.7.1.40). Catalysed by pyruvate kinase: pyk (CYJ17_0007075).
- Acetyl-CoA + Formate <=> Pyruvate. Acetyl-CoA + Formate <=> CoA + Pyruvate (R00212, EC 2.3.1.54). Catalysed by formate C-acetyltransferase: pflB (CYJ17_0008350).
- Acetyl-CoA => Acetoacetyl-CoA. 2 Acetyl-CoA <=> CoA + Acetoacetyl-CoA (R00238, EC 2.3.1.9). Catalysed by acetyl-CoA C-acetyltransferase: CYJ17_0004815.
- (S)-Malate <=> Pyruvate. (S)-Malate + NAD+ <=> Pyruvate + CO2 + NADH + H+ (R00214, EC 1.1.1.38). Catalysed by malate dehydrogenase (oxaloacetate-decarboxylating): CYJ17_0004735.
- Acetyl-CoA => Malonyl-CoA. ATP + Acetyl-CoA + HCO3- <=> ADP + Orthophosphate + Malonyl-CoA (R00742, EC 6.4.1.2). Catalysed by acetyl-CoA/propionyl-CoA/long-chain acyl-CoA carboxylase, biotin carboxylase, biotin carboxyl carrier protein: CYJ17_0008180.
- Acetyl-CoA => alpha-Isopropylmalate. alpha-Isopropylmalate + CoA <=> Acetyl-CoA + 3-Methyl-2-oxobutanoic acid + H2O (R01213, EC 2.3.3.13). Catalysed by 2-isopropylmalate synthase: CYJ17_0006485.
- Phosphoenolpyruvate => Pyruvate. Nucleoside triphosphate + Pyruvate <=> NDP + Phosphoenolpyruvate (R02320, EC 2.7.1.40). Catalysed by pyruvate kinase: pyk.
- (S)-Malate <=> Fumarate. (S)-Malate <=> Fumarate + H2O (R01082, EC 4.2.1.2). Catalysed by fumarate hydratase, class II: CYJ17_0004595.
- (S)-Lactate <=> Pyruvate. (S)-Lactate + NAD+ <=> Pyruvate + NADH + H+ (R00703, EC 1.1.1.27). Catalysed by L-lactate dehydrogenase: CYJ17_0003045.
- Acetaldehyde <=> Acetyl-CoA. Acetaldehyde + CoA + NAD+ <=> Acetyl-CoA + NADH + H+ (R00228, EC 1.2.1.10). Catalysed by acetaldehyde dehydrogenase / alcohol dehydrogenase: adhE (CYJ17_0000470).
- Ethanol <=> Acetaldehyde. Ethanol + NAD+ <=> Acetaldehyde + NADH + H+ (R00754, EC 1.1.1.1). Catalysed by S-(hydroxymethyl)glutathione dehydrogenase / alcohol dehydrogenase: CYJ17_0008750; acetaldehyde dehydrogenase / alcohol dehydrogenase: adhE; alcohol dehydrogenase, propanol-preferring: CYJ17_0004015, adhP (CYJ17_0006180).
- (R)-S-Lactoylglutathione => (R)-Lactate. (R)-S-Lactoylglutathione + H2O <=> Glutathione + (R)-Lactate (R01736, EC 3.1.2.6). Catalysed by hydroxyacylglutathione hydrolase: CYJ17_0007405.

This pathway is Pyruvate metabolism - Actinotignum timonense.
KEGG pathway atim00620
Class: Metabolism > Carbohydrate metabolism

Modules complete in this genome
- Phosphate acetyltransferase-acetate kinase pathway, acetyl-CoA => acetate (M00579)
- Pyruvate oxidation, pyruvate => acetyl-CoA (M00307)
